redox > ascorbate and glutathione > glutathione
Chlamydomonas reinhardtii, MapMan bin assignment (MapMan 3, JGI v5.5)

Identifier: 21.2.2
Parent bin: redox > ascorbate and glutathione

Genes assigned to this bin (10):
- CHLRE_02g077100v5 (uncharacterized protein)
- CHLRE_06g262100v5 (uncharacterized protein)
- CHLRE_07g325748v5 (uncharacterized protein)
- CHLRE_08g368400v5 (uncharacterized protein)
- CHLRE_09g396252v5 (uncharacterized protein)
- CHLRE_16g670973v5 (uncharacterized protein)
- CHLRE_16g682725v5 (uncharacterized protein)
- CHLRE_16g683081v5 (uncharacterized protein)
- CHLRE_16g688550v5 (uncharacterized protein)
- CHLRE_17g708800v5 (uncharacterized protein)
